Type V secretion system in Gemmata obscuriglobus DSM 5831

Genome GCF_003149495.1 (Planctomycetota); 1 of 4 orthologous groups present.

- FhaC, Two-partner (type Vb) secretion system  protein, HlyB/FhaC/ShlB/HecB family (COG2831): C1280_RS20965 (WP_010049603.1, 998 aa)
Not found in this genome: TamB (COG2911), Hia (COG5295), EstA (COG5571)
